Methylglyoxal degradation in Sphingopyxis lindanitolerans

Class: Secondary metabolite metabolism. Proteins placed by automatic annotation (unreviewed entries).

Sub-pathway: (R)-lactate from methylglyoxal
Step 1 of 2: lactoylglutathione lyase (EC 4.4.1.5). Genes: gloA (CVO77_14785, A0A2S8B1V3)
  (R)-S-lactoylglutathione = methylglyoxal + glutathione [RHEA:19069]
Step 2 of 2: hydroxyacylglutathione hydrolase (EC 3.1.2.6). Genes: gloB (CVO77_04635, A0A2S8B629)
  an S-(2-hydroxyacyl)glutathione + H2O = a 2-hydroxy carboxylate + glutathione + H(+) [RHEA:21864]
